Phosphotransferase system (PTS) - Hydrocarboniclastica marina
KEGG pathway hmi02060
Organism: Hydrocarboniclastica marina (Prokaryotes > Bacteria > other Gammaproteobacteria > Hydrocarboniclastica)
Derived from the reference map by orthology, which does not show that the pathway is active here.
Class: Environmental Information Processing > Membrane transport

The phosphoenolpyruvate (PEP)-dependent phosphotransferase system (PTS) is a major mechanism used by bacteria for uptake of carbohydrates, particularly hexoses, hexitols, and disaccharides, where the source of energy is from PEP. The PTS consists of two general components, enzyme I (EI) and histidine phosphocarrier protein (HPr), and of membrane-bound sugar specific permeases (enzymes II). Each enzyme II (EII) complex consists of one or two hydrophobic integral membrane domains (domains C and D) and two hydrophilic domains (domains A and B). EII complexes may exist as distinct proteins or as a single multidomain protein. The PTS catalyzes the uptake of carbohydrates and their conversion into their respective phosphoesters during transport. There are four successive phosphoryl transfers in the PTS. Initial autophosphorylation of EI, using PEP as a substrate, is followed by transfer of the phosphoryl group from EI to HPr. EIIA catalyzes the self-phosphoryl transfer from HPr after which the phosphoryl group is transferred to histidine or cysteine residues of EIIB. The sugar is transported through the membrane-bound EIIC and is phosphorylated by the appropriate sugar-specific EIIB.

## Interactions and regulation (reference wiring, genes placed by orthology)
- soil367_03400 [ptsP] activates soil367_11885 [ptsO] by phosphorylation.
- soil367_11885 [ptsO] activates ptsN by phosphorylation.
- Nitrogen is linked to ptsN (relation type not given).

## Genes
- soil367_03400: phosphoenolpyruvate-protein phosphotransferase PtsP [K08484; EC 2.7.3.9]
- soil367_11885: HPr family phosphocarrier protein [K08485]
- ptsN (soil367_11875): PTS IIA-like nitrogen-regulatory protein PtsN [K02806; EC 2.7.1.-]
